Pathway: Inositol phosphate metabolism - Candidatus Liberibacter africanus
KEGG pathway lau00562
Organism: Candidatus Liberibacter africanus (Prokaryotes > Bacteria > Alphaproteobacteria > Liberibacter)
Projected from a reference pathway through KEGG orthologs, so not all of it need apply to this organism.
Class: Metabolism > Carbohydrate metabolism

[Reactions]
1D-myo-Inositol 3-phosphate => myo-Inositol. 1D-myo-Inositol 3-phosphate + H2O <=> myo-Inositol + Orthophosphate (R01187, EC 3.1.3.25). Catalysed by myo-inositol-1(or 4)-monophosphatase: G293_01625, G293_04105.
Inositol 1-phosphate => myo-Inositol. Inositol 1-phosphate + H2O <=> myo-Inositol + Orthophosphate (R01185, EC 3.1.3.25). Catalysed by myo-inositol-1(or 4)-monophosphatase: G293_01625, G293_04105.
Glycerone phosphate => D-Glyceraldehyde 3-phosphate. D-Glyceraldehyde 3-phosphate <=> Glycerone phosphate (R01015, EC 5.3.1.1). Catalysed by triosephosphate isomerase (TIM): G293_00370.
myo-Inositol 4-phosphate => myo-Inositol. myo-Inositol 4-phosphate + H2O <=> myo-Inositol + Orthophosphate (R01186, EC 3.1.3.25). Catalysed by myo-inositol-1(or 4)-monophosphatase: G293_01625, G293_04105.
